A KEGG organism pathway
Organism: Pseudomonas avellanae (Prokaryotes > Bacteria > other Gammaproteobacteria > Pseudomonas)
Genes are placed on KEGG's reference pathway by orthology. The organism may not use every step.

[Genes]
BKM03_19785: flagellar hook-basal body complex protein FliE [K02408]
BKM03_19780: flagellar basal body M-ring protein FliF [K02409]
BKM03_19775: flagellar motor switch protein FliG [K02410]
BKM03_19770: flagellar assembly protein FliH [K02411]
BKM03_19765: flagellar protein export ATPase FliI [K02412; EC 7.4.2.8]
BKM03_19760: flagella biosynthesis chaperone FliJ [K02413]
BKM03_19740: flagellar hook-length control protein FliK [K02414]
BKM03_19725: flagellar basal body-associated protein FliL [K02415]
BKM03_27520: flagellar basal body-associated protein FliL [K02415]
BKM03_19720: flagellar motor switch protein FliM [K02416]
fliN (BKM03_19715): flagellar motor switch protein FliN [K02417]
fliO (BKM03_19710): flagellar biosynthetic protein FliO [K02418]
fliP (BKM03_19705): flagellar biosynthetic protein FliP [K02419]
BKM03_19700: flagellar biosynthetic protein FliQ [K02420]
BKM03_19695: flagellar type III secretion system protein FliR [K02421]
flhA (BKM03_19685): flagellar biosynthesis protein FlhA [K02400]
flhB (BKM03_19690): flagellar biosynthesis protein FlhB [K02401]
flgA (BKM03_19940): flagella basal body P-ring formation protein FlgA [K02386]
BKM03_19905: flagellar basal body rod protein FlgB [K02387]
flgC (BKM03_19900): flagellar basal body rod protein FlgC [K02388]
BKM03_19895: flagellar hook assembly protein FlgD [K02389]
BKM03_19885: flagellar hook protein FlgE [K02390]
BKM03_19890: flagellar hook protein FlgE [K02390]
flgF (BKM03_19875): flagellar basal body rod protein FlgF [K02391]
flgG (BKM03_19870): flagellar basal-body rod protein FlgG [K02392]
BKM03_19865: flagellar basal body L-ring protein FlgH [K02393]
BKM03_19860: flagellar P-ring protein [K02394]
BKM03_19855: peptidoglycan hydrolase FlgJ [K02395]
BKM03_19850: flagellar hook-associated protein FlgK [K02396]
flgL (BKM03_19845): flagellar hook-associated protein 3 [K02397]
BKM03_22545: OmpA family protein [K21218]
BKM03_19825: flagellin FliC [K02406]
BKM03_19815: flagellar hook protein FliD [K02407]
BKM03_19810: flagella export chaperone FliS [K02422]
BKM03_19805: flagellar protein FliT [K02423]
BKM03_19645: flagellar motor protein [K02556]
motA (BKM03_26060): flagellar motor stator protein MotA [K02556]
BKM03_19640: flagellar motor protein MotD [K02557]
BKM03_26055: motility protein MotB [K02557]
flgM (BKM03_19945): flagellar biosynthesis anti-sigma factor FlgM [K02398]
BKM03_19950: flagellar protein FlgN [K02399]
BKM03_27250: cystine ABC transporter substrate-binding protein [K02424]
BKM03_03025: RNA polymerase sigma factor RpoD [K03086]
BKM03_19800: sigma-54-dependent Fis family transcriptional regulator [K10941]
BKM03_24030: RNA polymerase sigma-54 factor [K03092]
BKM03_19790: sigma-54-dependent Fis family transcriptional regulator [K10943]
fliA (BKM03_19670): RNA polymerase sigma factor FliA [K02405]

The pathway described above: Flagellar assembly - Pseudomonas avellanae
KEGG pathway pavl02040
Class: Cellular Processes > Cell motility
